Organism: Solanum tuberosum
Source: PlantRegMap
Method: promoter motif matches that lie in conserved elements or pass the FunTFBS conservation filter

Targets with a functional binding site (FunTFBS) (14):
PGSC0003DMG400023712, PGSC0003DMG400002634, PGSC0003DMG403002803, PGSC0003DMG400022748, PGSC0003DMG400014323, PGSC0003DMG400023914, PGSC0003DMG400026308, PGSC0003DMG400021915, PGSC0003DMG400026251, PGSC0003DMG400004671, PGSC0003DMG400023820, PGSC0003DMG402019860, PGSC0003DMG400021796, PGSC0003DMG402012723

Targets with a motif in a conserved element (41):
PGSC0003DMG400000704, PGSC0003DMG400001880, PGSC0003DMG400002225, PGSC0003DMG400004116, PGSC0003DMG400004672, PGSC0003DMG400005106, PGSC0003DMG400006828, PGSC0003DMG400009197, PGSC0003DMG400009229, PGSC0003DMG400011055, PGSC0003DMG400011431, PGSC0003DMG400012034, PGSC0003DMG400013471, PGSC0003DMG400016153, PGSC0003DMG400017880, PGSC0003DMG400020056, PGSC0003DMG400020066, PGSC0003DMG400020512, PGSC0003DMG400021137, PGSC0003DMG400022089, PGSC0003DMG400022119, PGSC0003DMG400022264, PGSC0003DMG400022276, PGSC0003DMG400023084, PGSC0003DMG400023524,
PGSC0003DMG400028218, PGSC0003DMG400028615, PGSC0003DMG400030436, PGSC0003DMG400030530, PGSC0003DMG400031401, PGSC0003DMG400041508, PGSC0003DMG400041741, PGSC0003DMG400043267, PGSC0003DMG401006689, PGSC0003DMG401014059, PGSC0003DMG401014923, PGSC0003DMG401024649, PGSC0003DMG401026940, PGSC0003DMG402000051, PGSC0003DMG402022984, PGSC0003DMG403011204

Regulon: PGSC0003DMG400029144 targets
